RO60: predicted functional interactions
Reactome functional interaction network. Organism: Homo sapiens.

- RO60 has a predicted functional interaction (classifier score) with HNRNPD (0.91), TRIM21 (0.93), YBX1 (0.92).